One subsystem of EMBL GEMs Thioclava marina 11 10 0 13, a genome-scale metabolic model of Thioclava marina 11 10 0 13: 9 reactions and 11 genes.
The model file names no subsystems; reactions are grouped by the subsystem or pathway that their identifiers have in BiGG, VMH, KEGG or MetaCyc, so a group may be only a fragment of its pathway.

1. 4 hydroxybenzoate NADPHoxygen oxidoreductase  3 hydroxylating, EC 1.14.13.33
   4-Hydroxybenzoate + H+ + Nicotinamide adenine dinucleotide phosphate - reduced + O2 → H2O + Nicotinamide adenine dinucleotide phosphate + 3,4-Dihydroxybenzoate  (cytosol)
   Genes: WP_078575155.1

2. Protocatechuate 3 4 dioxygenase, EC 1.13.11.3
   O2 + 3,4-Dihydroxybenzoate → 2 H+ + Cis,cis-Butadiene-1,2,4-tricarboxylate  (cytosol)
   Genes: WP_078530340.1 and WP_078575152.1

3. MUCCY kt, EC 5.5.1.2
   H+ + Cis,cis-Butadiene-1,2,4-tricarboxylate → 4-Carboxymuconolactone  (cytosol)
   Genes: WP_078575154.1

4. 4CMLCL kt, EC 4.1.1.44
   H+ + 4-Carboxymuconolactone → CO2 + 5-Oxo-4,5-dihydrofuran-2-acetate  (cytosol)
   Genes: WP_078530339.1

5. Mucolactone isomerase, EC 5.3.3.4
   Mucolactone ⇌ 5-Oxo-4,5-dihydrofuran-2-acetate  (cytosol)

6. 3-oxoadipate enol-lactone hydrolase, EC 3.1.1.24
   H2O + 5-Oxo-4,5-dihydrofuran-2-acetate → H+ + 3-Oxoadipate  (cytosol)
   Genes: WP_078573410.1 or WP_093470176.1

7. 3-oxoadipate CoA-transferase, EC 2.8.3.6
   Succinyl-CoA + 3-Oxoadipate → 3-Oxoadipyl-CoA + Succinate  (cytosol)
   Genes: WP_078528842.1 and WP_078573412.1

8. Catechol 1,2-dioxygenase;, EC 1.13.11.1
   O2 + Catechol → 2 H+ + Cis,cis-Muconate  (cytosol)
   Genes: WP_078573403.1

9. Muconate cycloisomerase, EC 5.5.1.1
   H+ + Cis,cis-Muconate ⇌ Mucolactone  (cytosol)
   Genes: WP_078573404.1

Subsystem: Aromatic Compounds Degradation, B Ketoadipate pathway